One subsystem of Hypericibacter-adhaerens (paromita98/RECONSTRUCTION-OF-GENOME-SCALE-METABOLIC-MODEL), a genome-scale metabolic model of Hypericibacter adhaerens: 10 reactions and 8 genes.

reaction | equation | compartment | EC | gene rule | PMID
hypoxanthine:NAD+ oxidoreductase | H2O + NAD + HYXN <-> H+ + NADH + XAN | cytosol | 1.17.1.4, 1.1.1.204 | NZ_CP042582_1_1151240_1148940 or NZ_CP042582_1_1694357_1692051 or NZ_CP042582_1_2359249_2361531 or NZ_CP042582_1_2788819_2791149 or NZ_CP042582_1_2986664_2988814 or NZ_CP042582_1_3311165_3313336 or NZ_CP042582_1_3789757_3791976 or NZ_CP042582_1_5147440_5145137 | -
xanthine:NAD+ oxidoreductase | H2O + NAD + XAN <-> H+ + NADH + Urate | cytosol | 1.17.1.4, 1.1.1.204 | NZ_CP042582_1_1151240_1148940 or NZ_CP042582_1_1694357_1692051 or NZ_CP042582_1_2359249_2361531 or NZ_CP042582_1_2788819_2791149 or NZ_CP042582_1_2986664_2988814 or NZ_CP042582_1_3311165_3313336 or NZ_CP042582_1_3789757_3791976 or NZ_CP042582_1_5147440_5145137 | -
Xanthine:oxygen oxidoreductase | H2O + O2 + XAN -> H2O2 + Urate | cytosol | 1.17.3.2, 1.1.3.22 | - | -
Hypoxanthine:oxygen oxidoreductase | H2O + O2 + HYXN -> H2O2 + XAN | cytosol | 1.17.3.2, 1.1.3.22 | - | -
1-methylxanthine:oxygen oxidoreductase | H2O + O2 + 1-Methylxanthine -> H2O2 + 1-Methyluric acid | cytosol | 1.17.3.2, 1.1.3.22 | - | -
1,7-dimethylxanthine:oxygen oxidoreductase | H2O + O2 + Paraxanthine -> H2O2 + 1,7-Dimethyluric acid | cytosol | 1.17.3.2, 1.1.3.22 | - | -
3,7-dimethylxanthine:oxygen oxidoreductase | H2O + O2 + Theobromine -> H2O2 + 3,7-Dimethyluric acid | cytosol | 1.17.3.2, 1.1.3.22 | - | -
7-methylxanthine:oxygen oxidoreductase | H2O + O2 + 7-Methylxanthine -> H2O2 + 7-Methyluric acid | cytosol | 1.17.3.2, 1.1.3.22 | - | -
6-mercaptopurin:oxygen oxidoreductase | 2 H2O + 2 O2 + Mercaptopurine -> 2 H2O2 + 6-Thiourate | cytosol | 1.17.3.2, 1.1.3.22 | - | -
4-imidazolone-5-propanoate:oxygen oxidoreductase | H2O + H+ + O2 + 4-Imidazolone-5-propanoate -> H2O2 + Hydantoin-propionate | cytosol | 1.17.3.2, 1.1.3.22 | - | -

Subsystem: theophylline degradation